MapMan bin: Chromatin organisation > post-translational histone modification > histone lysine methylation > COMPASS histone trimethylation complex > auxiliary component S2Lb
Species: Vaccinium macrocarpon
Database: MapMan bin assignment (PLAZA 5.0)
Identifier: 12.3.3.1.4
Parent bin: Chromatin organisation > post-translational histone modification > histone lysine methylation > COMPASS histone trimethylation complex

Genes assigned to this bin (1):
- vmacro18416
